D-alanine biosynthesis in Petrotoga sibirica

Class: Amino-acid biosynthesis. Proteins placed by automatic annotation (unreviewed entries).

Sub-pathway: D-alanine from L-alanine
Step 1 of 1: alanine racemase (EC 5.1.1.1). Genes: C8D74_10233 (A0A4R8EWQ2)
  L-alanine = D-alanine [RHEA:20249]
